Organism: Melghirimyces algeriensis. Proteins placed by automatic annotation (unreviewed entries).

Sub-pathway: (S)-tetrahydrodipicolinate from L-aspartate
Step 1 of 4: aspartate kinase (EC 2.7.2.4). Genes: SAMN06264849_101229 (A0A521AML8), SAMN06264849_103116 (A0A521C6D6)
  L-aspartate + ATP = 4-phospho-L-aspartate + ADP [RHEA:23776]
Step 2 of 4: aspartate-semialdehyde dehydrogenase (EC 1.2.1.11). Genes: asd (SAMN06264849_103115, A0A521C4A8)
  L-aspartate 4-semialdehyde + phosphate + NADP(+) = 4-phospho-L-aspartate + NADPH + H(+) [RHEA:24284]
Step 3 of 4: 4-hydroxy-tetrahydrodipicolinate synthase (EC 4.3.3.7). Genes: dapA (SAMN06264849_103117, A0A521C5Z5)
  L-aspartate 4-semialdehyde + pyruvate = (2S,4S)-4-hydroxy-2,3,4,5-tetrahydrodipicolinate + H2O + H(+) [RHEA:34171]
Step 4 of 4: 4-hydroxy-tetrahydrodipicolinate reductase (EC 1.17.1.8). Genes: dapB (SAMN06264849_101596, A0A521B7V3)
  (S)-2,3,4,5-tetrahydrodipicolinate + NADP(+) + H2O = (2S,4S)-4-hydroxy-2,3,4,5-tetrahydrodipicolinate + NADPH + H(+) [RHEA:35331]
  (S)-2,3,4,5-tetrahydrodipicolinate + NAD(+) + H2O = (2S,4S)-4-hydroxy-2,3,4,5-tetrahydrodipicolinate + NADH + H(+) [RHEA:35323]

Sub-pathway: LL-2,6-diaminopimelate from (S)-tetrahydrodipicolinate (acetylase route)
Step 1 of 3: tetrahydrodipicolinate N-acetyltransferase (EC 2.3.1.89). Genes: dapH (SAMN06264849_1062, A0A521DDL8)
  (S)-2,3,4,5-tetrahydrodipicolinate + acetyl-CoA + H2O = L-2-acetamido-6-oxoheptanedioate + CoA [RHEA:13085]
Step 3 of 3: N-acetyldiaminopimelate deacetylase (EC 3.5.1.47). Genes: SAMN06264849_1065 (A0A521DDS0)
  N-acetyl-(2S,6S)-2,6-diaminopimelate + H2O = (2S,6S)-2,6-diaminopimelate + acetate [RHEA:20405]

Sub-pathway: DL-2,6-diaminopimelate from LL-2,6-diaminopimelate
Step 1 of 1: diaminopimelate epimerase (EC 5.1.1.7). Genes: dapF (SAMN06264849_102151, A0A521BK85)
  (2S,6S)-2,6-diaminopimelate = meso-2,6-diaminopimelate [RHEA:15393]

Sub-pathway: L-lysine from DL-2,6-diaminopimelate
Step 1 of 1: diaminopimelate decarboxylase (EC 4.1.1.20). Genes: lysA (SAMN06264849_101495, A0A521B268)
  meso-2,6-diaminopimelate + H(+) = L-lysine + CO2 [RHEA:15101]

Pathway: L-lysine biosynthesis via DAP pathway (amino-acid biosynthesis) in Melghirimyces algeriensis.
